pentose phosphate pathway (oxidative branch) I

Organism: Zea mays Ky21
Source: MaizeGDB_E2P2_Ky21 E2P2 pathway table (computationally predicted pathway/genome database)

Identifier: OXIDATIVEPENT-PWY
Pathway class: Pentose Phosphate Pathways
Linked pathways: D-ribulose 5-phosphate -> pentose phosphate pathway (non-oxidative branch); D-gluconate 6-phosphate -> Entner-Doudoroff shunt
Evidence in the reference record: experimental

Summary (from the reference record of this pathway):
General Information: The pentose phosphate pathway is an alternative way of oxidizing glucose. This oxidation is coupled with NADPH synthesis. The pathway has two primary reaction sequences: the pentose phosphate pathway (oxidative branch) I and the pentose phosphate pathway (non-oxidative branch). In the former (the branch represented here), β-D-glucose 6-phosphate is oxidized to D-ribulose 5-phosphate; this step is the source of reducing equivalents for biosynthesis reactions in the shape of NADPH. The subsequent non-oxidative portion represents a series of transaldolase and transketolase reactions, in which D-ribulose 5-phosphate is converted into β-D-fructofuranose 6-phosphate and D-glyceraldehyde 3-phosphate. As a result this pathway is a source of reducing power and is also important for the conversion of hexoses to pentoses. This pathway is usually understood to be cytosolic. However, it was shown in spinach that the complete set of pentose phosphate pathway enzymes could be found in the chloroplasts of leaf cells, whereas only enzymes covering the first two steps of the pathway could be found in the cytosol [PMID 12228497].

Reaction steps:
1. D-glucopyranose 6-phosphate + NADP+ => 6-phospho D-glucono-1,5-lactone + NADPH + H+ (EC 1.1.1.49; GLU6PDEHYDROG-RXN)
   enzyme: glucose-6-phosphate dehydrogenase (NADP(+)), encoded by Zm00031ab020370, Zm00031ab082170, Zm00031ab256750, Zm00031ab411330, Zm00031ab437210
2. 6-phospho D-glucono-1,5-lactone + H2O => H+ + D-gluconate 6-phosphate (EC 3.1.1.31; 6PGLUCONOLACT-RXN)
   enzyme: 6-phosphogluconolactonase, encoded by Zm00031ab020570, Zm00031ab041770, Zm00031ab107480, Zm00031ab340260
3. D-gluconate 6-phosphate + NADP+ => D-ribulose 5-phosphate + CO2 + NADPH (EC 1.1.1.44; RXN-9952)
   enzyme: phosphogluconate dehydrogenase (NADP(+)-dependent, decarboxylating), encoded by Zm00031ab146880, Zm00031ab176150, Zm00031ab279710

Genes (12): Zm00031ab020370, Zm00031ab082170, Zm00031ab256750, Zm00031ab411330, Zm00031ab437210, Zm00031ab020570, Zm00031ab041770, Zm00031ab107480, Zm00031ab340260, Zm00031ab146880, Zm00031ab176150, Zm00031ab279710
